Tetrahydrofolate biosynthesis in Delftia lacustris

Class: Cofactor biosynthesis. Proteins placed by automatic annotation (unreviewed entries).

Sub-pathway: 7,8-dihydrofolate from 2-amino-4-hydroxy-6-hydroxymethyl-7,8-dihydropteridine diphosphate and 4-aminobenzoate
Step 1 of 2: dihydropteroate synthase (EC 2.5.1.15). Genes: folP (I6G47_31455, A0A7T2YSU6)
  (7,8-dihydropterin-6-yl)methyl diphosphate + 4-aminobenzoate = 7,8-dihydropteroate + diphosphate [RHEA:19949]
Step 2 of 2: tetrahydrofolate synthase (EC 6.3.2.17); dihydrofolate synthase (EC 6.3.2.12). Genes: folC (I6G47_00285, A0A1H3KLC2)
  (6S)-5,6,7,8-tetrahydrofolyl-(gamma-L-Glu)(n) + L-glutamate + ATP = (6S)-5,6,7,8-tetrahydrofolyl-(gamma-L-Glu)(n+1) + ADP + phosphate + H(+) [RHEA:10580]
  7,8-dihydropteroate + L-glutamate + ATP = 7,8-dihydrofolate + ADP + phosphate + H(+) [RHEA:23584]
  (6R)-5,10-methylenetetrahydrofolyl-(gamma-L-Glu)(n) + L-glutamate + ATP = (6R)-5,10-methylenetetrahydrofolyl-(gamma-L-Glu)(n+1) + ADP + phosphate + H(+) [RHEA:51912]
  10-formyltetrahydrofolyl-(gamma-L-Glu)(n) + L-glutamate + ATP = 10-formyltetrahydrofolyl-(gamma-L-Glu)(n+1) + ADP + phosphate + H(+) [RHEA:51904]

Sub-pathway: 5,6,7,8-tetrahydrofolate from 7,8-dihydrofolate
Step 1 of 1: dihydrofolate reductase (EC 1.5.1.3). Genes: I6G47_31200 (A0A7T2YSM8)
  (6S)-5,6,7,8-tetrahydrofolate + NADP(+) = 7,8-dihydrofolate + NADPH + H(+) [RHEA:15009]

Not placed at a step:
Other members. Genes: folK (I6G47_13590, A0A7T2YXQ3)
